CDP-diacylglycerol biosynthesis in Caballeronia humi

Class: Phospholipid metabolism. Proteins placed by automatic annotation (unreviewed entries).

Sub-pathway: CDP-diacylglycerol from sn-glycerol 3-phosphate
Step 3 of 3: phosphatidate cytidylyltransferase (EC 2.7.7.41). Genes: AWB65_04446 (A0A158I9N8)
  a 1,2-diacyl-sn-glycero-3-phosphate + CTP + H(+) = a CDP-1,2-diacyl-sn-glycerol + diphosphate [RHEA:16229]
